# AT5G23280 targets

Organism: Arabidopsis thaliana
Source: PlantRegMap
Method: promoter scan with the factor's binding motif, no further support

Genes with the motif in their promoter (331):
AT2G39950, AT1G71110, CYP705A32, ELF9, AT2G07820, AT1G07970, HY5, AT5G61880, AT4G31354, MPK17, GA2, AT5G11250, AT2G33180, AT5G04710, RAB1A, AT1G65870, MYB120, AT1G60890, AT4G30240, AT3G30230, PRA1.G1, AT1G01453, AT1G29670, AT3G46430, AT5G35730,
cpHsc70-1, AT1G16260, AT3G14410, AT4G28410, AT3G01760, CIP1, ASY1, AT5G51910, AT5G51110, YUC8, BES1, AT3G51870, AT4G31441, DGD1, AT1G21680, AT4G30780, NAGS2, AT5G47740, BIO2, AT4G30940, AT3G45040, AT1G77280, AT3G14330, AT3G41761, AT3G62070,
AT2G04940, AT1G12230, AT3G50695, AT4G04190, WRKY67, BGLU13, CYP71B32, AT5G40880, AT1G68650, AT4G02485, AT3G31051, PUP10, PCME, AT2G29970, TFIIIA, SEN2, TCL2, AT3G62350, ARI11, NIA1, arpc2b, AT3G04850, OASA2, EXPA24, AT5G54940,
cICDH, AT5G41940, PSBTN, RBCS2B, G3Pp4, SDH3-1, AT4G08250, dNK, AT3G20015, EDR1, AT3G20010, AT3G18770, AT3G12150, AGP15, AOC3, AT3G11830, AT1G04480, AT5G49210, AT1G27050, AT1G52390, AT5G03890, AT4G01330, FD1, AT5G49760, ddf2,
AT4G33960, SAUR28, CNGC18, ATMG00550, AT5G07850, UBQ10, emb2734, AT1G76070, HHP4, AT5G20430, CHR42, AT5G22520, TPPH, AT3G21300, AT5G40050, AT3G66652, BPEp, AT5G49120, AT2G47370, DAF1, NRT2.3, AILP1, SSL1, SBE2.1, AT1G25520,
AT5G66480, AT5G16250, AT4G37440, PAPS3, CPT, AT1G04645, AT2G14080, AT5G55180, RDR1, AT1G13830, AT1G23890, SK5, AT3G15220, AT4G17560, GLR5, UBC25, AT1G59800, ICME-LIKE2, AT5G01849, AT5G05550, SDH3-2, CSY3, AT3G52105, CPISCA, AT1G20070,
GTE7, ARP4, AT5G63905, RBL, AT1G55630, AT5G49200, AT2G43370, AT5G45210, AT2G43300, AT3G01860, COR314-TM2, AT1G50630, BT2, AT2G42100, HSP81-2, URH1, HB26, ATHB13, AT1G13990, AT4G26555, OFP1, AT1G11940, AT1G05136, AT5G17233, AT3G58090,
AT5G61590, RDUF2, KIPK, AT5G57300, RABA4D, SNRK2.10, AT3G01705, AT4G16630, AT2G01300, COBL10, ADR1-L2, NAC004, AT3G07140, AT3G12170, AT2G27420, EBS1, ADR1-L1, AT3G18450, AT1G66330, AT1G76610, AT3G13800, LBD21, AT4G10060, mtACP3, AT1G30690,
AT4G34790, AT4G31398, FRS9, AT1G62290, AT3G06470, AT3G12290, ATPC1, GLCAK, AT5G06980, AT2G48020, PEX6, AT3G62220, AT4G31351, AT5G59830, AT3G50650, AT2G20830, AT4G31615, EXPB1, AT1G71210, GRX480, XIH, MAN7, AT2G42425, AT3G57980, AT1G35220,
VEL1, AT5G15805, AT4G10290, AT5G07842, AT2G07738, U3B, TIM17-3, AT4G07380, AT4G27585, TEJ, BZR1, AT5G64790, CAMBP25, GGH1, BRU6, RPP13, LAC16, AT5G40860, AT4G24030, PRORP2, AT4G09630, AT1G72175, EML4, AT2G07714, GAMMA-ADAPTIN 1,
TIC, PYE, EPC1, SPIK, ATLP-1, WRR4, AT1G01240, AT4G23635, PIA1, DMS11, AT4G21910, SULTR3;2, AT3G53950, AT5G54050, GBF2, TIP2;2, PAP26, AT1G56540, CXIP2, AT1G61640, AT5G14790, AT5G27710, AT1G12490, AT3G50651, LIS,
ICS2, AT5G09620, GOX2, AT2G32560, AT4G25510, AT2G45590, APG8H, AT5G62570, AT1G20890, BBX9, SIG4, AT3G44380, MCM6, AT5G32590, BGAL12, ATHM3, AT1G33930, AT3G32940, AT3G30235, AT4G23103, AT2G29070, AT2G13720, AT2G36350, AT4G20930, RABA4C,
TRZ1, LCR10, AT4G38660, AT5G64780, CIPK9, AT3G45050, AT1G09520, AT1G01210, IRE1A, VLN1, APG9, PUP11, AT5G15810, AT2G21195, RBR1, AT2G07795, AT1G60340, AT1G33910, LCR32, OCT5, CCP3, AT2G25520, AT1G28770, AT1G47780, AT4G31355,
AGO9, AT3G14340, AT1G20320, AT1G43624, AT1G66290, AT1G36100

Family: TCP
Product: TCP family transcription factor
